Organism: Leptospira neocaledonica. Proteins placed by automatic annotation (unreviewed entries).

Sub-pathway: D-glyceraldehyde 3-phosphate and glycerone phosphate from D-glucose
Step 2 of 4: glucose-6-phosphate isomerase (EC 5.3.1.9). Genes: pgi (CH365_04785, A0A2N0A2W4)
  alpha-D-glucose 6-phosphate = beta-D-fructose 6-phosphate [RHEA:11816]
Step 3 of 4: 6-phosphofructokinase (EC 2.7.1.11); diphosphate--fructose-6-phosphate 1-phosphotransferase (EC 2.7.1.90). Genes: pfkA (CH365_13670, A0A2M9ZWN9)
  beta-D-fructose 6-phosphate + ATP = beta-D-fructose 1,6-bisphosphate + ADP + H(+) [RHEA:16109]
  beta-D-fructose 6-phosphate + diphosphate = beta-D-fructose 1,6-bisphosphate + phosphate + H(+) [RHEA:13613]

Sub-pathway: D-glyceraldehyde 3-phosphate from glycerone phosphate
Step 1 of 1: triose-phosphate isomerase (EC 5.3.1.1). Genes: tpiA (CH365_11445, A0A2M9ZXB3)
  D-glyceraldehyde 3-phosphate = dihydroxyacetone phosphate [RHEA:18585]

Sub-pathway: pyruvate from D-glyceraldehyde 3-phosphate
Step 2 of 5: phosphoglycerate kinase (EC 2.7.2.3). Genes: pgk (CH365_11440, A0A2M9ZX52)
  (2R)-3-phosphoglycerate + ATP = (2R)-3-phospho-glyceroyl phosphate + ADP [RHEA:14801]
Step 3 of 5: phosphoglycerate mutase (2,3-diphosphoglycerate-dependent) (EC 5.4.2.11); phosphoglycerate mutase (2,3-diphosphoglycerate-independent) (EC 5.4.2.12). Genes: CH365_04830 (A0A2N0A0C6)
  (2R)-2-phosphoglycerate = (2R)-3-phosphoglycerate [RHEA:15901]
Step 4 of 5: phosphopyruvate hydratase (EC 4.2.1.11). Genes: eno (CH365_01685, A0A2N0A424)
  (2R)-2-phosphoglycerate = phosphoenolpyruvate + H2O [RHEA:10164]
Step 5 of 5: pyruvate kinase (EC 2.7.1.40). Genes: pyk (CH365_14195, A0A2M9ZWT0), pyk (CH365_10760, A0A2M9ZYW3)
  pyruvate + ATP = phosphoenolpyruvate + ADP + H(+) [RHEA:18157]

Pathway: glycolysis (carbohydrate degradation) in Leptospira neocaledonica.
